pyruvate fermentation to acetate IV

Organism: Volvox carteri
Source: VcarteriCyc enzyme list, placed on PMN pathways by enzyme name (computationally predicted pathway/genome database)

Identifier: PWY-5485
Synonyms: pyruvic acid fermentation to acetic acid IV
Pathway class: Pyruvate Fermentation to Acetate
Sub-pathways: acetate and ATP formation from acetyl-CoA I
Evidence in the reference record: computational

Summary (from the reference record of this pathway):
Summary from MetaCyc: Unlike the decarboxylating pyruvate decarboxylase / pyruvate ferredoxin oxidoreductase enzymes, which convert pyruvate to acetyl-CoA and CO2 (see pyruvate fermentation to acetate I), pyruvate formate-lyase (Pfl) catalyzes the reversible, coenzyme A-dependent, nonoxidative dissimilation of pyruvate to acetyl-coenzyme A and formate. The enzyme forms the major route of pyruvate catabolism in many anaerobically growing bacteria. The cleavage of the pyruvate C-C bond is catalyzed by an organic free radical that is located on a glycyl residue of the enzyme [PMID 2553398, 1310545]. The radical is introduced to the polypeptide chain in a reaction catalyzed by a Pfl-activating enzyme (Act) [PMID 2248795, 15581584]. While in some organisms, such as Escherichia coli K12, Enterococcus faecalis, and Streptococcus mutans, the enzyme fulfills a catabolic function [PMID 4978444, 7061379, 15516572, 16332852], in other organisms, such as Clostridium pasteurianum, the enzyme has an anabolic function in furnishing the cells with C1 units (see reductive monocarboxylic acid cycle).

Steps:
1. coenzyme A + pyruvate <=> acetyl-CoA + formate (EC 2.3.1.54; PYRUVFORMLY-RXN)
   enzyme: pyruvate formate-lyase, encoded by Vocar.0001s0637, Vocar.0001s0636
[acetate and ATP formation from acetyl-CoA I]
2. phosphate + acetyl-CoA => acetyl phosphate + coenzyme A (EC 2.3.1.8; PHOSACETYLTRANS-RXN)
   enzyme: phosphate acetyltransferase, encoded by Vocar.0001s0498, Vocar.0004s0311
3. ADP + acetyl phosphate <=> ATP + acetate (EC 2.7.2.15, 2.7.2.1; ACETATEKIN-RXN)
   enzyme: acetate kinase, encoded by Vocar.0026s0122, Vocar.0001s0497

Genes (6): Vocar.0001s0637, Vocar.0001s0636, Vocar.0001s0498, Vocar.0004s0311, Vocar.0026s0122, Vocar.0001s0497
